Purine nucleoside salvage in Martinezella hainanensis

Class: Purine metabolism. Proteins placed by automatic annotation (unreviewed entries).

Other members. Genes: GA0061100_11437 (A0A1C3WAN6)
